jasmonoyl-L-isoleucine inactivation

Organism: Lactuca sativa
Source: LettuceCyc enzyme list, placed on PMN pathways by enzyme name (computationally predicted pathway/genome database)

Steps:
1. (+)-7-epi-jasmonoyl-L-isoleucine + NADPH + dioxygen + H+ => (+)-7-epi-12-hydroxyjasmonoyl-L-isoleucine + NADP+ + H2O (EC 1.14.13; RXN-12421)
   enzyme: jasmonoyl-L-amino acid 12-hydroxylase, encoded by LSAT_1_V5_GN_5_183141, LSAT_1_V5_GN_5_183021, LSAT_1_V5_GN_1_29060, LSAT_1_V5_GN_3_110801, LSAT_1_V5_GN_9_1260, LSAT_1_V5_GN_8_64781, LSAT_1_V5_GN_8_64801, LSAT_1_V5_GN_8_91520
2. (+)-7-epi-12-hydroxyjasmonoyl-L-isoleucine + a reduced [NADPH-hemoprotein reductase] + dioxygen => (+)-7-epi-12-oxojasmonoyl-L-isoleucine + an oxidized [NADPH-hemoprotein reductase] + 2 H2O (RXN-18479)
   no enzyme is linked to this step in the database
3. (+)-7-epi-12-oxojasmonoyl-L-isoleucine + a reduced [NADPH-hemoprotein reductase] + dioxygen => (+)-7-epi-12-hydroxy-12-oxojasmonoyl-L-isoleucine + H2O + an oxidized [NADPH-hemoprotein reductase] + H+ (RXN-18480)
   no enzyme is linked to this step in the database
4. (+)-7-epi-12-hydroxyjasmonoyl-L-isoleucine + H2O => cis-tuberonic acid + L-isoleucine (EC 3.5.1.127; RXN-18481)
   enzyme: jasmonoyl-L-isoleucine hydrolase, encoded by LSAT_1_V5_GN_5_134160, LSAT_1_V5_GN_4_43480, LSAT_1_V5_GN_1_36540, LSAT_1_V5_GN_8_3941, LSAT_1_V5_GN_8_160521, LSAT_1_V5_GN_4_136401, LSAT_1_V5_GN_8_3921, LSAT_1_V5_GN_9_4681
   follows step 1
5. UDP-α-D-glucose + cis-tuberonic acid => cis-tuberonic acid glucoside + UDP + H+ (EC 2.4.1.-; RXN-18482)
   no enzyme is linked to this step in the database
6. tuberonic acid + 3'-phosphoadenylyl-sulfate => adenosine 3',5'-bisphosphate + a 12-hydroxyjasmonate sulfate + H+ (EC 2.8.2; RXN-10451)
   enzyme: 12-hydroxyjasmonate sulfotransferase, encoded by LSAT_1_V5_GN_4_114261, LSAT_1_V5_GN_4_111321, LSAT_1_V5_GN_2_8581, LSAT_1_V5_GN_5_160900, LSAT_1_V5_GN_5_160881, LSAT_1_V5_GN_5_160240, LSAT_1_V5_GN_1_15221, LSAT_1_V5_GN_2_8661
   follows step 4

Genes (24): LSAT_1_V5_GN_5_183141, LSAT_1_V5_GN_5_183021, LSAT_1_V5_GN_1_29060, LSAT_1_V5_GN_3_110801, LSAT_1_V5_GN_9_1260, LSAT_1_V5_GN_8_64781, LSAT_1_V5_GN_8_64801, LSAT_1_V5_GN_8_91520, LSAT_1_V5_GN_5_134160, LSAT_1_V5_GN_4_43480, LSAT_1_V5_GN_1_36540, LSAT_1_V5_GN_8_3941, LSAT_1_V5_GN_8_160521, LSAT_1_V5_GN_4_136401, LSAT_1_V5_GN_8_3921, LSAT_1_V5_GN_9_4681, LSAT_1_V5_GN_4_114261, LSAT_1_V5_GN_4_111321, LSAT_1_V5_GN_2_8581, LSAT_1_V5_GN_5_160900, LSAT_1_V5_GN_5_160881, LSAT_1_V5_GN_5_160240, LSAT_1_V5_GN_1_15221, LSAT_1_V5_GN_2_8661

Identifier: PWY-7859
Pathway class: Metabolite Inactivation
Linked pathways: (+)-7-epi-jasmonoyl-L-isoleucine -> jasmonoyl-amino acid conjugates biosynthesis I
Expected taxonomic range: Viridiplantae
Expected taxonomic range: Viridiplantae
References: PMID 27459369, 17995915, 21576464, 25210037, 24467969, 12637544

Summary (from the reference record of this pathway):
Jasmonates, including the conjugate jasmonoyl-L-isoleucine (JA-ILe), are an important class of compounds, related to jasmonic acid, found in many, if not all, plant species. These compounds may participate in a number of biological processes including resistance to herbivores and some pathogens, senescence, reproductive development, and protection against ozone [PMID 16807821, 17513307, 19025383]. The hormonal action of jasmonate is controlled by the precise balance between its biosynthesis and inactivation. One of the main inactivation pathways is the oxidation of jasmonoyl-L-isoleucine at the C-12 position. Three successive oxidation steps, catalyzed by cytochromes P450 CYP94B3 and CYP94C1, can convert the compound to (+)-7-epi-12-hydroxyjasmonoyl-L-isoleucine (12-OHJA), (+)-7-epi-12-oxojasmonoyl-L-isoleucine and (+)-7-epi-12-hydroxy-12-oxojasmonoyl-L-isoleucine [PMID 22215670, 26164240]. The biological role of 12-OHJA is ambiguous. It has been shown to induce tuber formation in potatoes. It appears not to effect root growth and germination in tomato [PMID 17995915], although it does prompt distinct sets of transcriptional changes in that plant [PMID 17995915]. 12OH-JA-Ile is less effective than JA-Ile in promoting COI1-JAZ interaction, although it still maintains some activity as a receptor ligand [PMID 21576464]. 12COOH-JA-Ile, on the other hand, is completely inactive in promoting COI1-JAZ interaction [PMID 25210037]. A branching point exists at the level of (+)-7-epi-12-hydroxyjasmonoyl-L-isoleucine due to the action of hydrolases encoded by the ILL4 and ILL6 genes, which liberate the isoleucyl group, generating cis-tuberonic acid, which so far appears to be inactive. cis-tuberonic acid is known to be sulfated into a 12-hydroxyjasmonate sulfate (12-OHJA) [PMID 17995915] and glucosylated into cis-tuberonic acid glucoside [PMID 24467969]. No biological activity has been attributed to the sulfated 12-OHJA derivative. Unlike methyl JA, a 12-hydroxyjasmonate sulfate does not inhibit germination or root elongation in tomato seedlings [PMID 17995915]. Its fate is also not clear, but it is not likely to be a hydrolyzable storage form of hydroxyjasmonate because the Arabidopsis genome is not predicted to encode sulfatases [PMID 12637544].
